Organism: Micromonospora endophytica. Proteins placed by automatic annotation (unreviewed entries).

Sub-pathway: alpha-ribazole from 5,6-dimethylbenzimidazole
Step 1 of 2: nicotinate-nucleotide--dimethylbenzimidazole phosphoribosyltransferase (EC 2.4.2.21). Genes: cobT (C1I93_25305, A0A2W2CIK4)
  5,6-dimethylbenzimidazole + nicotinate beta-D-ribonucleotide = alpha-ribazole 5'-phosphate + nicotinate + H(+) [RHEA:11196]

Pathway: alpha-ribazole biosynthesis (nucleoside biosynthesis) in Micromonospora endophytica.
